Protoheme biosynthesis in Zonotrichia albicollis

Class: Porphyrin-containing compound metabolism. Proteins placed by automatic annotation (unreviewed entries).

Sub-pathway: protoheme from protoporphyrin-IX
Step 1 of 1: protoporphyrin ferrochelatase (EC 4.98.1.1). Genes: FECH (A0A8D2MDJ9)
  heme b + 2 H(+) = protoporphyrin IX + Fe(2+) [RHEA:22584]
